Molybdopterin biosynthesis in Methanothermobacter thermautotrophicus str. Delta H

Class: Cofactor biosynthesis. Proteins placed by automatic annotation (unreviewed entries).

Member: molybdopterin molybdotransferase (EC 2.10.1.1). Genes: MTH_1003 (O27084)
  adenylyl-molybdopterin + molybdate = Mo-molybdopterin + AMP + H(+) [RHEA:35047]
Other members. Genes: MTH_1369 (O27422)
